A KEGG organism pathway
Organism: Chitinophaga oryzae (Prokaryotes > Bacteria > Bacteroidota > Chitinophaga)
Projected from a reference pathway through KEGG orthologs, so not all of it need apply to this organism.

[Genes]
  rpsA (HF329_31270): 30S ribosomal protein S1 [K02945]
  rpsB (HF329_24595): 30S ribosomal protein S2 [K02967]
  rpsC (HF329_20855): 30S ribosomal protein S3 [K02982]
  rpsD (HF329_20755): 30S ribosomal protein S4 [K02986]
  rpsE (HF329_20800): 30S ribosomal protein S5 [K02988]
  rpsF (HF329_29845): 30S ribosomal protein S6 [K02990]
  rpsG (HF329_20935): 30S ribosomal protein S7 [K02992]
  rpsH (HF329_20815): 30S ribosomal protein S8 [K02994]
  rpsI (HF329_24600): 30S ribosomal protein S9 [K02996]
  rpsJ (HF329_20890): 30S ribosomal protein S10 [K02946]
  rpsK (HF329_20760): 30S ribosomal protein S11 [K02948]
  HF329_20940: 30S ribosomal protein S12 [K02950]
  rpsM (HF329_20765): 30S ribosomal protein S13 [K02952]
  rpsN (HF329_20820): 30S ribosomal protein S14 [K02954]
  rpsO (HF329_18995): 30S ribosomal protein S15 [K02956]
  rpsP (HF329_22370): 30S ribosomal protein S16 [K02959]
  rpsQ (HF329_20840): 30S ribosomal protein S17 [K02961]
  HF329_29840: 30S ribosomal protein S18 [K02963]
  rpsS (HF329_20865): 30S ribosomal protein S19 [K02965]
  HF329_30525: 30S ribosomal protein S20 [K02968]
  HF329_20370: 30S ribosomal protein S21 [K02970]
  HF329_20300: 50S ribosomal protein L1 [K02863]
  rplB (HF329_20870): 50S ribosomal protein L2 [K02886]
  rplC (HF329_20885): 50S ribosomal protein L3 [K02906]
  rplD (HF329_20880): 50S ribosomal protein L4 [K02926]
  rplE (HF329_20825): 50S ribosomal protein L5 [K02931]
  rplF (HF329_20810): 50S ribosomal protein L6 [K02933]
  rplL (HF329_20290): 50S ribosomal protein L7/L12 [K02935]
  rplI (HF329_29835): 50S ribosomal protein L9 [K02939]
  HF329_20295: 50S ribosomal protein L10 [K02864]
  rplK (HF329_20305): 50S ribosomal protein L11 [K02867]
  rplM (HF329_24605): 50S ribosomal protein L13 [K02871]
  rplN (HF329_20835): 50S ribosomal protein L14 [K02874]
  rplO (HF329_20790): 50S ribosomal protein L15 [K02876]
  rplP (HF329_20850): 50S ribosomal protein L16 [K02878]
  rplQ (HF329_20745): 50S ribosomal protein L17 [K02879]
  HF329_20805: 50S ribosomal protein L18 [K02881]
  rplS (HF329_22355): 50S ribosomal protein L19 [K02884]
  rplT (HF329_07220): 50S ribosomal protein L20 [K02887]
  rplU (HF329_32425): 50S ribosomal protein L21 [K02888]
  rplV (HF329_20860): 50S ribosomal protein L22 [K02890]
  rplW (HF329_20875): 50S ribosomal protein L23 [K02892]
  rplX (HF329_20830): 50S ribosomal protein L24 [K02895]
  HF329_21455: 50S ribosomal protein L25 [K02897]
  rpmA (HF329_32420): 50S ribosomal protein L27 [K02899]
  rpmB (HF329_02775): 50S ribosomal protein L28 [K02902]
  rpmC (HF329_20845): 50S ribosomal protein L29 [K02904]
  rpmD (HF329_20795): 50S ribosomal protein L30 [K02907]
  HF329_16010: type B 50S ribosomal protein L31 [K02909]
  rpmF (HF329_16450): 50S ribosomal protein L32 [K02911]
  rpmG (HF329_02780): 50S ribosomal protein L33 [K02913]
  rpmH (HF329_23780): 50S ribosomal protein L34 [K02914]
  rpmI (HF329_07215): 50S ribosomal protein L35 [K02916]
  rpmJ (HF329_20770): 50S ribosomal protein L36 [K02919]
  HF329_22075: 16S ribosomal RNA [K01977]
  HF329_22090: 16S ribosomal RNA [K01977]
  HF329_22180: 16S ribosomal RNA [K01977]
  HF329_22100: 23S ribosomal RNA [K01980]
  rrf (HF329_22065): 5S ribosomal RNA [K01985]

Name of this pathway: Ribosome - Chitinophaga oryzae
KEGG pathway coy03010
Class: Genetic Information Processing > Translation
